One subsystem of phaeogem Chrysoparadoxa australica, a genome-scale metabolic model of Chrysoparadoxa australica: 22 reactions and 20 genes.

reaction | equation | compartment | EC | gene rule | PMID
3-oxo-(11Z)-icos-11-enoyl-CoA synthase | malonyl-CoA + oleoyl-CoA + H+ → (11Z)-3-oxoicosa-11-enoyl-CoA + CO2 + CoA | cytosol | - | (C_australica_Contig_732_1_3) or (C_australica_Contig_120_13_13) or (C_australica_Contig_1558_3_1) or (C_australica_Contig_237_16_1) or (C_australica_Contig_603_9_1) or (C_australica_Contig_874_7_2) | -
RXN-14484 | (11Z)-3-oxoicosa-11-enoyl-CoA + NADPH + H+ → 3R-hydroxy-(11Z)-eicos-11-enoyl-CoA + NADP+ | cytosol | - | (C_australica_Contig_2192_1_1) or (C_australica_Contig_1716_3_3) | -
RXN-14485 | 3R-hydroxy-(11Z)-eicos-11-enoyl-CoA → (2E,11Z)-icosa-2,11-dienoyl-CoA + H2O | cytosol | - | (C_australica_Contig_131_1_3) or (C_australica_Contig_599_16_2) | -
RXN-14486 | (2E,11Z)-icosa-2,11-dienoyl-CoA + NADPH + H+ → (11Z)-icosenoyl-CoA + NADP+ | cytosol | - | C_australica_Contig_1108_3_1 | -
RXN-16158 | (11Z)-icosenoyl-CoA + a glycerolipid ⇌ a [glycerolipid]-(11Z)-eicosenoate + CoA | cytosol | - | (C_australica_Contig_547_13_2) or (C_australica_Contig_407_7_2 and C_australica_Contig_1472_3_1) or (C_australica_Contig_566_9_1) or (C_australica_Contig_292_14_1) | -
oleoyl-CoA 12-hydroxylase | a [glycerolipid]-(11Z)-eicosenoate + 2 a ferrocytochrome b5 + dioxygen + 2 H+ → a [glycerolipid]-lesquerolate + 2 a ferricytochrome b5 + H2O | cytosol | - | (C_australica_Contig_340_1_1) or (C_australica_Contig_31_15_2) or (C_australica_Contig_29_10_2) | -
RXN-14491 | a [glycerolipid]-lesquerolate + dioxygen + 2 a ferrocytochrome b5 + 2 H+ → a [glycerolipid]-auricolate + 2 H2O + 2 a ferricytochrome b5 | cytosol | - | (C_australica_Contig_1510_1_1) or (C_australica_Contig_31_15_2) | -
RXN-16157 | auricoloyl-CoA + a glycerolipid ⇌ a [glycerolipid]-auricolate + CoA | cytosol | - | (C_australica_Contig_547_13_2) or (C_australica_Contig_407_7_2 and C_australica_Contig_1472_3_1) or (C_australica_Contig_566_9_1) or (C_australica_Contig_292_14_1) | -
3-oxo-lesqueroloyl-CoA synthase | ricinoleoyl-CoA + H+ + malonyl-CoA → 3-oxo-lesqueroloyl-CoA + CoA + CO2 | cytosol | - | (C_australica_Contig_732_1_3) or (C_australica_Contig_120_13_13) or (C_australica_Contig_1558_3_1) or (C_australica_Contig_237_16_1) or (C_australica_Contig_603_9_1) or (C_australica_Contig_874_7_2) | -
3-oxo-lesqueroloyl-CoA reductase | 3-oxo-lesqueroloyl-CoA + NADPH + H+ → 3R-hydroxy-lesqueroloyl-CoA + NADP+ | cytosol | - | (C_australica_Contig_2192_1_1) or (C_australica_Contig_1716_3_3) | -
3-hydroxy-lesqueroloyl-CoA dehydratase | 3R-hydroxy-lesqueroloyl-CoA → trans-lesqueroloyl-CoA + H2O | cytosol | - | (C_australica_Contig_131_1_3) or (C_australica_Contig_599_16_2) | -
trans-lesqueroloyl-CoA reductase | trans-lesqueroloyl-CoA + NADPH + H+ → lesqueroloyl-CoA + NADP+ | cytosol | - | C_australica_Contig_1108_3_1 | -
RXN-16152 | lesqueroloyl-CoA + a glycerolipid → a [glycerolipid]-lesquerolate + CoA | cytosol | - | (C_australica_Contig_547_13_2) or (C_australica_Contig_407_7_2 and C_australica_Contig_1472_3_1) or (C_australica_Contig_566_9_1) or (C_australica_Contig_292_14_1) | -
RXN-16150 | densipoloyl-CoA + a glycerolipid ⇌ a [glycerolipid]-densipolate + CoA | cytosol | - | (C_australica_Contig_547_13_2) or (C_australica_Contig_407_7_2 and C_australica_Contig_1472_3_1) or (C_australica_Contig_566_9_1) or (C_australica_Contig_292_14_1) | -
RXN-16151 | ricinoleoyl-CoA + a glycerolipid ⇌ a [glycerolipid]-ricinoleate + CoA | cytosol | - | (C_australica_Contig_566_9_1) or (C_australica_Contig_407_7_2 and C_australica_Contig_1472_3_1) or (C_australica_Contig_547_13_2) or (C_australica_Contig_292_14_1) | -
RXN-16149 | a [glycerolipid]-ricinoleate + dioxygen + 2 a ferrocytochrome b5 + 2 H+ → a [glycerolipid]-densipolate + 2 H2O + 2 a ferricytochrome b5 | cytosol | - | (C_australica_Contig_31_15_2) or (C_australica_Contig_1510_1_1) | -
RXN-16153 | malonyl-CoA + densipoloyl-CoA + H+ → 3-oxoauricoloyl-CoA + CoA + CO2 | cytosol | - | (C_australica_Contig_603_9_1) or (C_australica_Contig_237_16_1) or (C_australica_Contig_1558_3_1) or (C_australica_Contig_732_1_3) or (C_australica_Contig_874_7_2) or (C_australica_Contig_120_13_13) | -
RXN-16154 | 3-oxoauricoloyl-CoA + NADPH + H+ → (3R)-hydroxy-auricoloyl-CoA + NADP+ | cytosol | - | (C_australica_Contig_1716_3_3) or (C_australica_Contig_2192_1_1) | -
RXN-16155 | (3R)-hydroxy-auricoloyl-CoA → (2E,11Z,17Z)-14R-hydroxy-icosa-11,17-trienoyl-CoA + H2O | cytosol | - | (C_australica_Contig_131_1_3) or (C_australica_Contig_599_16_2) | -
RXN-16156 | (2E,11Z,17Z)-14R-hydroxy-icosa-11,17-trienoyl-CoA + NADPH + H+ → auricoloyl-CoA + NADP+ | cytosol | - | C_australica_Contig_1108_3_1 | -
RXN-9670 | oleoyl-CoA + a glycerolipid ⇌ a [glycerolipid]-oleate + CoA | cytosol | - | (C_australica_Contig_547_13_2) or (C_australica_Contig_407_7_2 and C_australica_Contig_1472_3_1) or (C_australica_Contig_566_9_1) or (C_australica_Contig_292_14_1) | -
RXN-16148 | a [glycerolipid]-oleate + dioxygen + 2 a ferrocytochrome b5 + 2 H+ → a [glycerolipid]-ricinoleate + H2O + 2 a ferricytochrome b5 | cytosol | - | (C_australica_Contig_340_1_1) or (C_australica_Contig_31_15_2) or (C_australica_Contig_29_10_2) | -

Genes: C_australica_Contig_732_1_3, C_australica_Contig_120_13_13, C_australica_Contig_1558_3_1, C_australica_Contig_237_16_1, C_australica_Contig_603_9_1, C_australica_Contig_874_7_2, C_australica_Contig_2192_1_1, C_australica_Contig_1716_3_3, C_australica_Contig_131_1_3, C_australica_Contig_599_16_2, C_australica_Contig_1108_3_1, C_australica_Contig_340_1_1, C_australica_Contig_31_15_2, C_australica_Contig_29_10_2, C_australica_Contig_1510_1_1, C_australica_Contig_547_13_2, C_australica_Contig_407_7_2, C_australica_Contig_1472_3_1, C_australica_Contig_566_9_1, C_australica_Contig_292_14_1

Subsystem: hydroxylated fatty acid biosynthesis (plants)